Clusters of the STRING functional association network
Organism: Oryza glaberrima

Zinc finger binding to DNA consensus sequence [AT]GATA[AG], and DnaJ molecular chaperone homology domain: I1PH61_ORYGL, I1PKM9_ORYGL, I1Q0T6_ORYGL, I1QSC7_ORYGL, I1R4D9_ORYGL
Mixed, incl. START domain, and Glycosyl transferase CAP10 domain: I1NKK1_ORYGL, I1P0A4_ORYGL, I1P572_ORYGL, I1PNC9_ORYGL, I1PS89_ORYGL, I1PST7_ORYGL, I1PYZ3_ORYGL, I1PZN7_ORYGL, I1Q416_ORYGL, I1Q4W9_ORYGL, I1QHA5_ORYGL, I1QIZ6_ORYGL, I1QVC1_ORYGL
Glycosyl transferase CAP10 domain, and Protein ENHANCED DISEASE RESISTANCE 2-like: I1NKK1_ORYGL, I1PNC9_ORYGL, I1PYZ3_ORYGL, I1PZN7_ORYGL, I1Q4W9_ORYGL
START domain, and Phosphate ion homeostasis: I1P0A4_ORYGL, I1P572_ORYGL, I1Q416_ORYGL, I1QHA5_ORYGL, I1QIZ6_ORYGL, I1QVC1_ORYGL
Mixed, incl. START domain, and Xenobiotic export from cell: I1NZL0_ORYGL, I1P5N1_ORYGL, I1PQ69_ORYGL, I1Q8L7_ORYGL, I1QG24_ORYGL, I1QKH0_ORYGL, I1QW29_ORYGL
Zinc finger, A20-type, and Tubby, C-terminal, conserved site: I1P3H1_ORYGL, I1PW03_ORYGL, I1Q4X8_ORYGL, I1QJY4_ORYGL, I1QPZ3_ORYGL, I1R123_ORYGL
Homeobox, and Bowman-Birk type wound-induced proteinase inhibitor WIP1: C20ox2, I1NJY7_ORYGL, I1NLK2_ORYGL, I1NNI8_ORYGL, I1NP52_ORYGL, I1NTC1_ORYGL, I1NXX4_ORYGL, I1NYN6_ORYGL, I1P1F2_ORYGL, I1P2L9_ORYGL, I1P714_ORYGL, I1P718_ORYGL, I1P7W9_ORYGL, I1P810_ORYGL, I1P8D2_ORYGL, I1P8J8_ORYGL, I1P950_ORYGL, I1PA83_ORYGL, I1PB74_ORYGL, I1PEA5_ORYGL, I1PEA6_ORYGL, I1PEA9_ORYGL, I1PEE2_ORYGL, I1PEE3_ORYGL, I1PEZ5_ORYGL, I1PF15_ORYGL, I1PF17_ORYGL, I1PFE0_ORYGL, I1PFX5_ORYGL, I1PGR2_ORYGL, I1PNG8_ORYGL, I1PNL2_ORYGL, I1PQA9_ORYGL, I1PS57_ORYGL, I1PW88_ORYGL, I1PYU4_ORYGL, I1PZE2_ORYGL, I1PZE4_ORYGL, I1Q436_ORYGL, I1Q4W7_ORYGL, I1Q7T1_ORYGL, I1QA87_ORYGL, I1QDC9_ORYGL, I1QEN0_ORYGL, I1QEN4_ORYGL, I1QFF6_ORYGL, I1QHB2_ORYGL, I1QJC7_ORYGL, I1QJJ0_ORYGL, I1QPP7_ORYGL, I1QS33_ORYGL, I1QSA2_ORYGL, I1QTZ5_ORYGL, I1QUC0_ORYGL, I1QVE8_ORYGL, I1QVY8_ORYGL, I1QW81_ORYGL, I1QXW1_ORYGL, I1R4A1_ORYGL
Homeobox: C20ox2, I1NLK2_ORYGL, I1NP52_ORYGL, I1NTC1_ORYGL, I1NXX4_ORYGL, I1NYN6_ORYGL, I1P1F2_ORYGL, I1P2L9_ORYGL, I1P714_ORYGL, I1P718_ORYGL, I1P7W9_ORYGL, I1P810_ORYGL, I1P8D2_ORYGL, I1P8J8_ORYGL, I1P950_ORYGL, I1PB74_ORYGL, I1PEA5_ORYGL, I1PEA6_ORYGL, I1PEA9_ORYGL, I1PEE2_ORYGL, I1PEE3_ORYGL, I1PEZ5_ORYGL, I1PF15_ORYGL, I1PF17_ORYGL, I1PFE0_ORYGL, I1PFX5_ORYGL, I1PNL2_ORYGL, I1PQA9_ORYGL, I1PS57_ORYGL, I1PW88_ORYGL, I1PYU4_ORYGL, I1PZE2_ORYGL, I1PZE4_ORYGL, I1Q436_ORYGL, I1Q4W7_ORYGL, I1Q7T1_ORYGL, I1QA87_ORYGL, I1QDC9_ORYGL, I1QHB2_ORYGL, I1QJC7_ORYGL, I1QJJ0_ORYGL, I1QPP7_ORYGL, I1QS33_ORYGL, I1QSA2_ORYGL, I1QTZ5_ORYGL, I1QUC0_ORYGL, I1QVE8_ORYGL, I1QVY8_ORYGL, I1QW81_ORYGL, I1QXW1_ORYGL, I1R4A1_ORYGL
Homeobox KN domain, and Leucine zipper, homeobox-associated: C20ox2, I1NTC1_ORYGL, I1NXX4_ORYGL, I1NYN6_ORYGL, I1P2L9_ORYGL, I1P714_ORYGL, I1P718_ORYGL, I1P7W9_ORYGL, I1P810_ORYGL, I1P8D2_ORYGL, I1P950_ORYGL, I1PB74_ORYGL, I1PEA5_ORYGL, I1PEA6_ORYGL, I1PEA9_ORYGL, I1PEE2_ORYGL, I1PEE3_ORYGL, I1PEZ5_ORYGL, I1PF15_ORYGL, I1PF17_ORYGL, I1PFE0_ORYGL, I1PFX5_ORYGL, I1PNL2_ORYGL, I1PQA9_ORYGL, I1PS57_ORYGL, I1PW88_ORYGL, I1PYU4_ORYGL, I1PZE2_ORYGL, I1PZE4_ORYGL, I1Q436_ORYGL, I1Q7T1_ORYGL, I1QA87_ORYGL, I1QDC9_ORYGL, I1QHB2_ORYGL, I1QJC7_ORYGL, I1QJJ0_ORYGL, I1QPP7_ORYGL, I1QS33_ORYGL, I1QTZ5_ORYGL, I1QUC0_ORYGL, I1QVE8_ORYGL, I1QVY8_ORYGL, I1QW81_ORYGL, I1QXW1_ORYGL, I1R4A1_ORYGL
Homeobox KN domain, and Leucine zipper, homeobox-associated: C20ox2, I1NTC1_ORYGL, I1NXX4_ORYGL, I1NYN6_ORYGL, I1P714_ORYGL, I1P718_ORYGL, I1P7W9_ORYGL, I1P810_ORYGL, I1P8D2_ORYGL, I1P950_ORYGL, I1PB74_ORYGL, I1PEA5_ORYGL, I1PEA6_ORYGL, I1PEA9_ORYGL, I1PEE3_ORYGL, I1PF15_ORYGL, I1PF17_ORYGL, I1PFX5_ORYGL, I1PNL2_ORYGL, I1PQA9_ORYGL, I1PS57_ORYGL, I1PW88_ORYGL, I1PYU4_ORYGL, I1PZE2_ORYGL, I1PZE4_ORYGL, I1Q436_ORYGL, I1Q7T1_ORYGL, I1QA87_ORYGL, I1QHB2_ORYGL, I1QJC7_ORYGL, I1QJJ0_ORYGL, I1QS33_ORYGL, I1QTZ5_ORYGL, I1QUC0_ORYGL, I1QVE8_ORYGL, I1QVY8_ORYGL, I1QW81_ORYGL, I1QXW1_ORYGL, I1R4A1_ORYGL
Homeobox KN domain, and Leucine zipper, homeobox-associated: I1NXX4_ORYGL, I1NYN6_ORYGL, I1P714_ORYGL, I1P718_ORYGL, I1P7W9_ORYGL, I1P810_ORYGL, I1P8D2_ORYGL, I1P950_ORYGL, I1PB74_ORYGL, I1PEA5_ORYGL, I1PEA6_ORYGL, I1PEA9_ORYGL, I1PEE3_ORYGL, I1PF15_ORYGL, I1PF17_ORYGL, I1PFX5_ORYGL, I1PNL2_ORYGL, I1PS57_ORYGL, I1PW88_ORYGL, I1PYU4_ORYGL, I1PZE2_ORYGL, I1Q436_ORYGL, I1QA87_ORYGL, I1QHB2_ORYGL, I1QJC7_ORYGL, I1QJJ0_ORYGL, I1QS33_ORYGL, I1QTZ5_ORYGL, I1QUC0_ORYGL, I1QVE8_ORYGL, I1QVY8_ORYGL, I1QW81_ORYGL, I1QXW1_ORYGL, I1R4A1_ORYGL
Homeobox KN domain, and Homeobox associated leucin zipper: I1NXX4_ORYGL, I1NYN6_ORYGL, I1P714_ORYGL, I1P718_ORYGL, I1P7W9_ORYGL, I1P810_ORYGL, I1P950_ORYGL, I1PB74_ORYGL, I1PEA5_ORYGL, I1PEA6_ORYGL, I1PEA9_ORYGL, I1PEE3_ORYGL, I1PF17_ORYGL, I1PFX5_ORYGL, I1PNL2_ORYGL, I1PS57_ORYGL, I1PW88_ORYGL, I1PYU4_ORYGL, I1PZE2_ORYGL, I1Q436_ORYGL, I1QA87_ORYGL, I1QHB2_ORYGL, I1QJC7_ORYGL, I1QS33_ORYGL, I1QTZ5_ORYGL, I1QVE8_ORYGL, I1QVY8_ORYGL, I1QXW1_ORYGL, I1R4A1_ORYGL
Homeobox KN domain, and Homeobox associated leucin zipper: I1NXX4_ORYGL, I1NYN6_ORYGL, I1P714_ORYGL, I1P718_ORYGL, I1P7W9_ORYGL, I1P950_ORYGL, I1PEA5_ORYGL, I1PEA9_ORYGL, I1PF17_ORYGL, I1PFX5_ORYGL, I1PNL2_ORYGL, I1PS57_ORYGL, I1PW88_ORYGL, I1PYU4_ORYGL, I1Q436_ORYGL, I1QA87_ORYGL, I1QHB2_ORYGL, I1QJC7_ORYGL, I1QS33_ORYGL, I1QTZ5_ORYGL, I1QVE8_ORYGL, I1QVY8_ORYGL, I1QXW1_ORYGL, I1R4A1_ORYGL
Homeobox KN domain: I1P714_ORYGL, I1P718_ORYGL, I1P7W9_ORYGL, I1PEA5_ORYGL, I1PEA9_ORYGL, I1PF17_ORYGL, I1PS57_ORYGL, I1PW88_ORYGL, I1PYU4_ORYGL, I1Q436_ORYGL, I1QA87_ORYGL, I1QHB2_ORYGL, I1QTZ5_ORYGL, I1R4A1_ORYGL
Homeobox KN domain: I1P714_ORYGL, I1P718_ORYGL, I1PEA9_ORYGL, I1PS57_ORYGL, I1PW88_ORYGL, I1QA87_ORYGL
The MEINOX region is comprised of two domains, KNOX1 and KNOX2. KNOX1 plays a role in suppressing target gene expression. KNOX2, essential for function, is thought to be necessary for homo-dimerisation PUBMED:11549765., and Domain associated with HOX domains: I1P7W9_ORYGL, I1PF17_ORYGL, I1PYU4_ORYGL, I1Q436_ORYGL, I1QTZ5_ORYGL
Mixed, incl. OST-HTH associated domain, and LURP-one-related: I1NKZ1_ORYGL, I1NX46_ORYGL, I1PGQ8_ORYGL, I1QET8_ORYGL, I1QVY5_ORYGL
Homeobox associated leucin zipper, and Domain associated with HOX domains: I1NXX4_ORYGL, I1NYN6_ORYGL, I1P950_ORYGL, I1PFX5_ORYGL, I1PNL2_ORYGL, I1QJC7_ORYGL, I1QS33_ORYGL, I1QVE8_ORYGL, I1QVY8_ORYGL, I1QXW1_ORYGL
Homeobox associated leucin zipper: I1NYN6_ORYGL, I1P950_ORYGL, I1QJC7_ORYGL, I1QS33_ORYGL, I1QVY8_ORYGL
Mixed, incl. THUMP domain, and RNA recognition motif. (a.k.a. RRM, RBD, or RNP domain): I1NQ22_ORYGL, I1P311_ORYGL, I1P6T7_ORYGL, I1PNG1_ORYGL, I1PZ52_ORYGL
Mixed, incl. TMEM14 superfamily, and Phosphatidylglycerophosphatase and protein-tyrosine phosphatase 1-like: I1NLF7_ORYGL, I1NMV8_ORYGL, I1NW11_ORYGL, I1P163_ORYGL, I1P1A6_ORYGL, I1P5L7_ORYGL, I1P6T2_ORYGL, I1PCU8_ORYGL, I1PD27_ORYGL, I1PD36_ORYGL, I1PGF9_ORYGL, I1PLC9_ORYGL, I1PM46_ORYGL, I1PP42_ORYGL, I1PQD5_ORYGL, I1PWE4_ORYGL, I1PXF2_ORYGL, I1PZN1_ORYGL, I1Q5Y7_ORYGL, I1Q882_ORYGL, I1QDK1_ORYGL, I1QIB5_ORYGL, I1QMZ3_ORYGL, I1QVY9_ORYGL, I1R211_ORYGL, I1R6C2_ORYGL, I1R6R5_ORYGL, I1R754_ORYGL
Mixed, incl. Phosphatidylglycerophosphatase and protein-tyrosine phosphatase 1-like, and Mitochondrial carrier protein Mtm1-like: I1NLF7_ORYGL, I1NMV8_ORYGL, I1NW11_ORYGL, I1P1A6_ORYGL, I1P6T2_ORYGL, I1PD36_ORYGL, I1PGF9_ORYGL, I1PXF2_ORYGL, I1PZN1_ORYGL, I1QIB5_ORYGL, I1QVY9_ORYGL
Mixed, incl. Actin-fragmin kinase, catalytic, and Mitochondrial carrier protein Mtm1-like: I1NLF7_ORYGL, I1NMV8_ORYGL, I1P1A6_ORYGL, I1PD36_ORYGL, I1PZN1_ORYGL
Protein of unknown function, DUF573, and Ankyrin repeats: I1PQC6_ORYGL, I1PS23_ORYGL, I1Q8R8_ORYGL, I1QLS3_ORYGL, I1QWZ9_ORYGL
TMEM14 superfamily, and Domain of unknown function DUF4149: I1PCU8_ORYGL, I1PD27_ORYGL, I1PM46_ORYGL, I1PP42_ORYGL, I1PQD5_ORYGL, I1PWE4_ORYGL, I1Q5Y7_ORYGL, I1Q882_ORYGL, I1QDK1_ORYGL, I1R211_ORYGL, I1R754_ORYGL
TMEM14 superfamily, and Domain of unknown function DUF4149: I1PM46_ORYGL, I1PP42_ORYGL, I1PQD5_ORYGL, I1QDK1_ORYGL, I1R211_ORYGL
Mixed, incl. Cytochrome b561/Cytochrome b reductase 1-like, and Positive regulation of cell size: I1NY72_ORYGL, I1P2I8_ORYGL, I1PGE4_ORYGL, I1PIA2_ORYGL, I1PIC2_ORYGL, I1PIC3_ORYGL, I1PNC4_ORYGL, I1Q012_ORYGL, I1QG84_ORYGL, I1QLL9_ORYGL, I1QRG1_ORYGL, I1QUP3_ORYGL, I1QZR7_ORYGL, I1R6T3_ORYGL, I1R8A7_ORYGL
Mixed, incl. Positive regulation of cell size, and Cytochrome b561/Cytochrome b reductase 1-like: I1PGE4_ORYGL, I1PIC2_ORYGL, I1PIC3_ORYGL, I1QLL9_ORYGL, I1R6T3_ORYGL
Mixed, incl. Cytochrome b561/Cytochrome b reductase 1-like, and Sugar phosphate transporter: I1NY72_ORYGL, I1P2I8_ORYGL, I1PNC4_ORYGL, I1Q012_ORYGL, I1QG84_ORYGL, I1QUP3_ORYGL, I1QZR7_ORYGL
hAT family C-terminal dimerisation region: I1Q3J8_ORYGL, I1QE52_ORYGL, I1QLQ4_ORYGL, I1R6T0_ORYGL, I1R7Y3_ORYGL
Mixed, incl. Suppressor of white apricot, and Cyclin-dependent kinase 11/PITSLRE, catalytic domain: I1NK16_ORYGL, I1NN77_ORYGL, I1NRT1_ORYGL, I1P4M1_ORYGL, I1P6Z4_ORYGL, I1PC09_ORYGL, I1PMG9_ORYGL, I1Q9L8_ORYGL, I1R5Y5_ORYGL, I1R5Z8_ORYGL
Mixed, incl. Suppressor of white apricot, and Cyclin-dependent kinase 11/PITSLRE, catalytic domain: I1NN77_ORYGL, I1NRT1_ORYGL, I1P4M1_ORYGL, I1PC09_ORYGL, I1PMG9_ORYGL
Mixed, incl. Transferase family, and Nicotianamine synthase: I1NMD2_ORYGL, I1NZ24_ORYGL, I1P0G7_ORYGL, I1P4G6_ORYGL, I1PCR6_ORYGL, I1PFL9_ORYGL, I1PPI0_ORYGL, I1PPQ8_ORYGL, I1PSB5_ORYGL, I1PW81_ORYGL, I1PZ45_ORYGL, I1PZI1_ORYGL, I1Q1H0_ORYGL, I1Q553_ORYGL, I1QDF5_ORYGL, I1QF26_ORYGL, I1QIK9_ORYGL, I1QPS0_ORYGL, I1QQ75_ORYGL, I1QQC0_ORYGL, I1QS48_ORYGL, I1QS51_ORYGL, I1QS53_ORYGL, I1QS58_ORYGL, I1QS59_ORYGL, I1QVL6_ORYGL, I1R7W9_ORYGL
Mixed, incl. Transferase family, and Nicotianamine synthase: I1NMD2_ORYGL, I1P0G7_ORYGL, I1P4G6_ORYGL, I1PFL9_ORYGL, I1PPI0_ORYGL, I1PPQ8_ORYGL, I1PSB5_ORYGL, I1PW81_ORYGL, I1PZ45_ORYGL, I1PZI1_ORYGL, I1Q1H0_ORYGL, I1QDF5_ORYGL, I1QF26_ORYGL, I1QIK9_ORYGL, I1QQ75_ORYGL, I1QQC0_ORYGL, I1QS48_ORYGL, I1QS51_ORYGL, I1QS53_ORYGL, I1QS58_ORYGL, I1QS59_ORYGL, I1R7W9_ORYGL
Transferase family, and LIM-domain binding protein: I1P0G7_ORYGL, I1P4G6_ORYGL, I1PPI0_ORYGL, I1PZ45_ORYGL, I1PZI1_ORYGL, I1QF26_ORYGL, I1QQ75_ORYGL, I1QQC0_ORYGL, I1QS53_ORYGL, I1QS58_ORYGL, I1QS59_ORYGL, I1R7W9_ORYGL
Transferase family, and Phytocyanin: I1P4G6_ORYGL, I1PZI1_ORYGL, I1QF26_ORYGL, I1QQ75_ORYGL, I1QS53_ORYGL, I1QS58_ORYGL, I1QS59_ORYGL
Mixed, incl. LIM-domain binding protein, and E3 ubiquitin-protein ligase RFI2: I1P0G7_ORYGL, I1PPI0_ORYGL, I1PZ45_ORYGL, I1QQC0_ORYGL, I1R7W9_ORYGL
Mixed, incl. Nicotianamine synthase, and Hydroxycinnamoyltransferase activity: I1NMD2_ORYGL, I1PFL9_ORYGL, I1PPQ8_ORYGL, I1PSB5_ORYGL, I1PW81_ORYGL, I1Q1H0_ORYGL, I1QDF5_ORYGL, I1QIK9_ORYGL, I1QS48_ORYGL, I1QS51_ORYGL
Universal stress protein family, and Hydroxycinnamoyltransferase activity: I1PPQ8_ORYGL, I1PW81_ORYGL, I1Q1H0_ORYGL, I1QS48_ORYGL, I1QS51_ORYGL
Mostly uncharacterized, incl. Metallothionein, family 15, plant, and Cytochrome c oxidase subunit VII: I1NK85_ORYGL, I1NKA1_ORYGL, I1NQZ2_ORYGL, I1NRY1_ORYGL, I1NWV8_ORYGL, I1NX37_ORYGL, I1NXI1_ORYGL, I1P1Z9_ORYGL, I1P2T3_ORYGL, I1P5N3_ORYGL, I1PA91_ORYGL, I1PFE5_ORYGL, I1PFG1_ORYGL, I1PI72_ORYGL, GD1, I1PKG6_ORYGL, I1PND8_ORYGL, I1PQM8_ORYGL, I1PR96_ORYGL, I1PSY7_ORYGL, I1PWB6_ORYGL, I1PZX5_ORYGL, I1Q1R6_ORYGL, I1Q1S3_ORYGL, I1Q3D8_ORYGL, I1Q7R5_ORYGL, I1Q7R7_ORYGL, I1Q8K0_ORYGL, I1QAY4_ORYGL, I1QCD9_ORYGL, I1QCQ3_ORYGL, I1QDL1_ORYGL, I1QGH3_ORYGL, I1QML0_ORYGL, I1QR45_ORYGL, I1QVV7_ORYGL, I1QW85_ORYGL, I1QX65_ORYGL, I1QX66_ORYGL, I1QXD3_ORYGL, I1QYZ6_ORYGL, I1R2A4_ORYGL, I1R3E6_ORYGL, I1R3E7_ORYGL, I1R7D0_ORYGL, I1R7D4_ORYGL, I1R7D6_ORYGL, I1R864_ORYGL
